# Protein biosynthesis > ribosome biogenesis > small ribosomal subunit (SSU) > SSU proteome > component eS17

Organism: Glycine max
Source: MapMan bin assignment (MapMan store resource 533)

Genes assigned to this bin (4):
- LOC100527036 (40S ribosomal protein S17)
- LOC100819067 (40S ribosomal protein S17)
- glyma.07g219500
- LOC100785402 (40S ribosomal protein S17)

Identifier: 17.1.3.1.22
Parent bin: Protein biosynthesis > ribosome biogenesis > small ribosomal subunit (SSU) > SSU proteome
